Organism: Cucumis sativus L.
Source: MapMan bin assignment (PLAZA 5.0)

Genes assigned to this bin (1):
- CsaV3_7G006740

MapMan bin: Coenzyme metabolism > phylloquinone biosynthesis > 1,4-dihydroxy-2-naphtoate-phytyltransferase (MenA/ABC4)
Identifier: 7.14.7
Parent bin: Coenzyme metabolism > phylloquinone biosynthesis
